Carbohydrate metabolism > plastidial glycolysis > phosphoglycerate mutase
Cucumis sativus, MapMan bin assignment (MapMan store resource 536)

Identifier: 3.12.6
Parent bin: Carbohydrate metabolism > plastidial glycolysis

Genes assigned to this bin (2):
- csav3_1g022960
- csav3_6g045610
